Organism: Homo sapiens
Evidence: text mining, prediction, high-throughput screens or automatic expansion of pathway diagrams; not curated as such by hand

Text-mined or predicted regulation:
- Transcription factors without a cited paper, each regulates transcription of [this gene product]: ARID2, HMGN3, RARA, ZFX [ReMap, DoRothEA confidence D]; CEBPA, CTCF, E2F1, E2F4, EGR1, ETS1, FOXA1, GATA3, RUNX1, SOX2, SPI1, STAT1 [PAZAR, DoRothEA confidence D]; SP1 [RegNetwork, TRED, DoRothEA confidence D]

Target: PAFAH1B1
Identifier: P43034
Protein name: Platelet-activating factor acetylhydrolase IB subunit beta